IMP biosynthesis via salvage pathway in Streptomyces buecherae

Class: Purine metabolism. Proteins placed by automatic annotation (unreviewed entries).

Sub-pathway: IMP from hypoxanthine
Step 1 of 1: hypoxanthine phosphoribosyltransferase (EC 2.4.2.8). Genes: hpt (HUT08_15895, A0A7H8NJ12)
  IMP + diphosphate = hypoxanthine + 5-phospho-alpha-D-ribose 1-diphosphate [RHEA:17973]
  GMP + diphosphate = guanine + 5-phospho-alpha-D-ribose 1-diphosphate [RHEA:25424]
